Cholesterol biosynthesis III (via desmosterol)

Organism: Arachis ipaensis
Source: Plant Reactome R-AIP-1119439; GO: obsolete cholesterol biosynthetic process via desmosterol (GO:0033489)

Inferred computationally, by protein orthology, from the curated rice pathway; names of forms and residue numbers follow that pathway's proteins.

Parent pathway: Fatty acid and lipid metabolism

Steps, following the curated links (steps without a link are placed after those that make their inputs):

Step 1: 4,4-dimethyl-5alpha-cholesta-8,24-dien-3-beta-ol+NAD(P)H+O2->4alpha-hydroxymethyl-4beta-methyl-5alpha-cholesta-8,24-dien-3beta-ol+NAD(P)++H2O
4,4-dimethyl-5alpha-cholesta-8,24-dien-3-beta-ol + NAD(P)H + O2 => 4alpha-hydroxymethyl-4beta-methyl-5alpha-cholesta-8,24-dien-3beta-ol + NAD(P)+ + H2O
Location: cytosol
Where:
  NAD(P)H = any of NADH, NADPH
  NAD(P)+ = any of NAD+, NADP+
Leads to: step 2

Step 2: 4alpha-hydroxymethyl-4beta-methyl-5alpha-cholesta-8,24-dien-3beta-ol+NAD(P)H+O2->4alpha-formyl-4beta-methyl-5alpha-cholesta-8,24-dien-3beta-ol+NAD(P)++H2O
4alpha-hydroxymethyl-4beta-methyl-5alpha-cholesta-8,24-dien-3beta-ol + O2 + NAD(P)H => 4alpha-formyl-4beta-methyl-5alpha-cholesta-8,24-dien-3beta-ol + NAD(P)+ + 2 H2O
Location: cytosol
Leads to: step 3

Step 3: 4alpha-formyl-4beta-methyl-5alpha-cholesta-8,24-dien-3beta-ol+NAD(P)H+O2->4alpha-carboxy-4beta-methyl-5alpha-cholesta-8,24-dien-3beta-ol+NAD(P)++H2O
4alpha-formyl-4beta-methyl-5alpha-cholesta-8,24-dien-3beta-ol + NAD(P)H + O2 => 4alpha-carboxy-4beta-methyl-5alpha-cholesta-8,24-dien-3beta-ol + NAD(P)+ + H2O
Location: cytosol
Enzyme or catalyst: Homologues of fatty acid hydroxylase (LOC_OS11G48020.1), C-4 methylsterol oxidase activity (EC 1.14.18.9)
Where:
  Homologues of fatty acid hydroxylase (LOC_OS11G48020.1) = any of Araip.MPH2C, Araip.GT0MC

Step 4: 4-alpha-methyl zymosterol+NAD(P)H+O2->4alpha-hydroxymethyl-5alpha-cholesta-8,24-dien-3beta-ol+NAD(P)++H2O
4-alpha-methyl zymosterol + NAD(P)H + O2 => 4alpha-hydroxymethyl-5alpha-cholesta-8,24-dien-3beta-ol + NAD(P)+ + H2O
Location: cytosol
Leads to: step 5

Step 5: 4alpha-hydroxymethyl-5alpha-cholesta-8,24-dien-3beta-ol+NAD(P)H+O2->4alpha-formyl-5alpha-cholesta-8,24-dien-3beta-ol+NAD(P)++H2O
4alpha-hydroxymethyl-5alpha-cholesta-8,24-dien-3beta-ol + NAD(P)H + O2 => 4alpha-formyl-5alpha-cholesta-8,24-dien-3beta-ol + NAD(P)+ + 2 H2O
Location: cytosol
Leads to: step 6

Step 6: 4alpha-formyl-5alpha-cholesta-8,24-dien-3beta-ol+NAD(P)H+O2->4alpha-carboxy-5alpha-cholesta-8,24-dien-3beta-ol+NAD(P)++H2O
4alpha-formyl-5alpha-cholesta-8,24-dien-3beta-ol + NAD(P)H + O2 => 4alpha-carboxy-5alpha-cholesta-8,24-dien-3beta-ol + NAD(P)+ + H2O
Location: cytosol

Step 7: Farnesyl-diphosphate farnesyltransferase
FAPP => PPi + PSQPP
Location: cytosol
Enzyme or catalyst: Homologues of squalene synthetase (LOC_OS07G10130.1), obsolete farnesyl-diphosphate farnesyltransferase activity (EC 2.5.1.21)
Where:
  FAPP = 2-trans,6-trans-farnesyl diphosphate(3-)
  PSQPP = presqualene diphosphate
  Homologues of squalene synthetase (LOC_OS07G10130.1) = any of Araip.23LJ8, Araip.Q799J
Leads to: step 8

Step 8: presqualene diphosphate+NAD(P)H->squalene+NAD(P)++diphosphate
PSQPP + NAD(P)H => SQNE + NAD(P)+ + PPi
Location: cytosol
Enzyme or catalyst: Homologues of squalene synthetase (LOC_OS07G10130.1), obsolete farnesyl-diphosphate farnesyltransferase activity (EC 2.5.1.21)
Where:
  SQNE = squalene

Step 9: zymosterol->5alpha-cholesta-7,24-dien-3beta-ol
ZSOL => 5alpha-cholesta-7,24-dien-3beta-ol
Location: cytosol
Enzyme or catalyst: Araip.QBI8Q, cholestenol delta-isomerase activity (EC 5.3.3.5)
Where:
  ZSOL = zymosterol

Members (5): Araip.23LJ8, Araip.GT0MC, Araip.MPH2C, Araip.Q799J, Araip.QBI8Q